One subsystem of Path2Models BMID000000140689, a genome-scale metabolic model of Uncultured termite group 1 bacterium phylotype Rs-D17: 1 reaction.
The model assigns no subsystems; reactions are grouped by the KEGG pathway of their KEGG reaction, so a group may be only a fragment of its pathway. Arrows are two-way because the pipeline did not curate directions.

1. R04293
   H2O + quinolinate(2-) <=> cis,cis-2-amino-3-(3-oxoprop-1-enyl)but-2-enedioate  (intracellular)

Subsystem: Tryptophan metabolism